Fatty acid biosynthesis in Anditalea andensis

Class: Lipid metabolism. Proteins placed by automatic annotation (unreviewed entries).

Member: beta-ketoacyl-[acyl-carrier-protein] synthase III (EC 2.3.1.180). Genes: fabH (EL17_04645, A0A074L394), fabH (EL17_02515, A0A074LL51)
  malonyl-[ACP] + acetyl-CoA + H(+) = 3-oxobutanoyl-[ACP] + CO2 + CoA [RHEA:12080]
Member: 3-oxoacyl-[acyl-carrier-protein] reductase (EC 1.1.1.100). Genes: EL17_06310 (A0A074L1G7)
  a (3R)-hydroxyacyl-[ACP] + NADP(+) = a 3-oxoacyl-[ACP] + NADPH + H(+) [RHEA:17397]
Member: beta-ketoacyl-[acyl-carrier-protein] synthase I (EC 2.3.1.41); beta-ketoacyl-[acyl-carrier-protein] synthase II (EC 2.3.1.179). Genes: EL17_16575 (A0A074KQX6)
  a fatty acyl-[ACP] + malonyl-[ACP] + H(+) = a 3-oxoacyl-[ACP] + holo-[ACP] + CO2 [RHEA:22836]
  (9Z)-hexadecenoyl-[ACP] + malonyl-[ACP] + H(+) = 3-oxo-(11Z)-octadecenoyl-[ACP] + holo-[ACP] + CO2 [RHEA:55040]
Other members. Genes: acpP (EL17_16580, A0A074LEZ4), EL17_04655 (A0A074LM60)
